Organism: Rattus norvegicus (translated from human by orthology)

Regulation collected from pathway and interaction resources:
- Binding partners, no direction known: A6KID6 [HINT, InnateDB; PMID 15701600, 33961781]; Hdac1 [HINT, InnateDB; PMID 15701600, 33961781]; Mbd2 [InnateDB, Lit-BM-17; PMID 15701600]; Mbd3 [HINT, InnateDB, Lit-BM-17; PMID 15701600, 33961781]; Mta1 [HINT, InnateDB; PMID 15701600, 33961781]; Rbbp4 [HINT, InnateDB; PMID 15701600, 33961781]; Rbbp7 [HINT, InnateDB; PMID 15701600, 33961781]

Target: Mbd3l2
Identifier: D3ZHU7